Pentose and glucuronate interconversion in Cocleimonas flava

Class: Carbohydrate metabolism. Proteins placed by automatic annotation (unreviewed entries).

Member: mannonate dehydratase (EC 4.2.1.8). Genes: uxuA (EV695_3889, A0A4R1EYP3)
  D-mannonate = 2-dehydro-3-deoxy-D-gluconate + H2O [RHEA:20097]
